Glycerophospholipid metabolism in Methanolobus zinderi

Class: Membrane lipid metabolism. Proteins placed by automatic annotation (unreviewed entries).

Member: geranylgeranylglycerol-phosphate geranylgeranyltransferase (EC 2.5.1.42). Genes: HWN40_02220 (A0A7D5IND5)
  sn-3-O-(geranylgeranyl)glycerol 1-phosphate + (2E,6E,10E)-geranylgeranyl diphosphate = 2,3-bis-O-(geranylgeranyl)-sn-glycerol 1-phosphate + diphosphate [RHEA:18109]
Member: sn-glycerol-1-phosphate dehydrogenase (EC 1.1.1.261). Genes: egsA (HWN40_03715, A0A7D5ID14)
  sn-glycerol 1-phosphate + NAD(+) = dihydroxyacetone phosphate + NADH + H(+) [RHEA:21412]
  sn-glycerol 1-phosphate + NADP(+) = dihydroxyacetone phosphate + NADPH + H(+) [RHEA:21416]
Member: phosphoglycerol geranylgeranyltransferase (EC 2.5.1.41). Genes: HWN40_02045 (A0A7D5E5I7)
  sn-glycerol 1-phosphate + (2E,6E,10E)-geranylgeranyl diphosphate = sn-3-O-(geranylgeranyl)glycerol 1-phosphate + diphosphate [RHEA:23404]
Member: CDP-2,3-bis-(O-geranylgeranyl)-sn-glycerol synthase (EC 2.7.7.67). Genes: carS (HWN40_03105, A0A7D5I7U5)
  2,3-bis-O-(geranylgeranyl)-sn-glycerol 1-phosphate + CTP + H(+) = CDP-2,3-bis-O-(geranylgeranyl)-sn-glycerol + diphosphate [RHEA:25690]
Member: 2,3-bis-O-geranylgeranyl-sn-glycero-phospholipid reductase (EC 1.3.7.11). Genes: HWN40_09670 (A0A7D5I5P2)
  a 2,3-bis-O-phytanyl-sn-glycerol 1-phospholipid + 8 A = a 2,3-bis-O-(geranylgeranyl)-sn-glycerol 1-phospholipid + 8 AH2 [RHEA:64376]
  CDP-2,3-bis-O-(geranylgeranyl)-sn-glycerol + 8 AH2 = CDP-2,3-bis-O-(phytanyl)-sn-glycerol + 8 A [RHEA:84207]
  archaetidylserine + 8 AH2 = 2,3-bis-O-phytanyl-sn-glycero-3-phospho-L-serine + 8 A [RHEA:84215]
  a 2,3-bis-O-phytanyl-sn-glycerol 1-phospholipid + 8 oxidized 2[4Fe-4S]-[ferredoxin] = a 2,3-bis-O-(geranylgeranyl)-sn-glycerol 1-phospholipid + 8 reduced 2[4Fe-4S]-[ferredoxin] + 16 H(+) [RHEA:54324]
  2,3-bis-O-(phytanyl)-sn-glycerol 1-phosphate + 8 oxidized 2[4Fe-4S]-[ferredoxin] = 2,3-bis-O-(geranylgeranyl)-sn-glycerol 1-phosphate + 8 reduced 2[4Fe-4S]-[ferredoxin] + 16 H(+) [RHEA:36159]
